One subsystem of Gut microbiome atlas model msp_1280, a genome-scale metabolic model of Elusimicrobia bacterium UBA1436 (metagenomic species pangenome msp_1280): 3 reactions.
The model file names no subsystems; reactions are grouped by the subsystem or pathway that their identifiers have in BiGG, VMH, KEGG or MetaCyc, so a group may be only a fragment of its pathway.

1. ATP:lipoate adenylyltransferase, EC 2.7.7.63
   ATP + H+ + Lipoate <=> PPi + Lipoyl-AMP  (cytosol)

2. rxn07585, EC 2.7.7.63
   Lipoyl-AMP + Apoprotein => AMP + H+ + Protein N6-(lipoyl)lysine  (cytosol)

3. protein N6-(octanoyl)lysine:sulfur sulfurtransferase, EC 2.8.1.8
   2 S-Adenosyl-L-methionine + 2 S + Protein N6-(octanoyl)lysine => 2 L-Methionine + 2 5'-Deoxyadenosine + Protein N6-(lipoyl)lysine  (cytosol)

Subsystem: Lipoic acid metabolism